Organism: Scedosporium apiospermum. Proteins placed by automatic annotation (unreviewed entries).

Sub-pathway: malonyl-CoA from acetyl-CoA
Step 1 of 1: biotin carboxylase (EC 6.3.4.14); acetyl-CoA carboxylase (EC 6.4.1.2). Genes: SAPIO_CDS5986 (A0A084G5V1)
  N(6)-biotinyl-L-lysyl-[protein] + hydrogencarbonate + ATP = N(6)-carboxybiotinyl-L-lysyl-[protein] + ADP + phosphate + H(+) [RHEA:13501]
  hydrogencarbonate + acetyl-CoA + ATP = malonyl-CoA + ADP + phosphate + H(+) [RHEA:11308]

Not placed at a step:
Other members. Genes: SAPIO_CDS9504 (A0A084FWX9)

Pathway: malonyl-CoA biosynthesis (lipid metabolism) in Scedosporium apiospermum.
